Organism: Dorcoceras hygrometricum
Source: PlantRegMap
Method: promoter scan with the factor's binding motif, no further support

Genes with the motif in their promoter (497):
F511_08122, F511_21270, F511_08105, F511_33551, F511_03723, F511_06652, F511_39643, F511_40545, F511_20178, F511_21141, F511_45783, F511_39245, F511_34958, F511_34484, F511_38513, F511_37074, F511_36522, F511_39937, F511_21695, F511_08111, F511_23319, F511_04310, F511_08092, F511_43932, F511_32213,
F511_43629, F511_09595, F511_16215, F511_07921, F511_04306, F511_46427, F511_24994, F511_16631, F511_39705, F511_43962, F511_08041, F511_10221, F511_21465, F511_28353, F511_34773, F511_28658, F511_16197, F511_32803, F511_38540, F511_36336, F511_14764, F511_09382, F511_47599, F511_45944, F511_16918,
F511_38063, F511_45618, F511_07898, F511_41718, F511_39897, F511_36270, F511_17768, F511_08057, F511_09450, F511_05570, F511_11492, F511_03562, F511_39992, F511_05187, F511_24476, F511_31086, F511_31302, F511_31479, F511_33291, F511_03919, F511_41432, F511_03079, F511_09373, F511_13719, F511_09368,
F511_33834, F511_09236, F511_13692, F511_22550, F511_23340, F511_28031, F511_26783, F511_37138, F511_25128, F511_09761, F511_22262, F511_09409, F511_04611, F511_43090, F511_46085, F511_04401, F511_22756, F511_40302, F511_27602, F511_45979, F511_43412, F511_38896, F511_01721, F511_02382, F511_06606,
F511_46841, F511_36189, F511_04323, F511_36669, F511_18592, F511_27988, F511_44037, F511_08106, F511_15083, F511_38265, F511_06634, F511_04580, F511_24268, F511_08081, F511_19845, F511_33879, F511_30305, F511_12497, F511_08243, F511_47120, F511_36585, F511_20621, F511_24006, F511_23572, F511_07599,
F511_04337, F511_09361, F511_04317, F511_45850, F511_15445, F511_15546, F511_03728, F511_08102, F511_03205, F511_32142, F511_12662, F511_41663, F511_44311, F511_30867, F511_04893, F511_36225, F511_04335, F511_19585, F511_08109, F511_15661, F511_45463, F511_15557, F511_00582, F511_25136, F511_14017,
F511_02409, F511_11618, F511_40865, F511_12438, F511_04316, F511_45227, F511_24521, F511_02360, F511_40594, F511_38576, F511_08093, F511_01414, F511_21670, F511_46970, F511_02364, F511_07780, F511_23866, F511_45822, F511_31750, F511_31010, F511_46587, F511_16219, F511_28047, F511_02394, F511_02344,
F511_45522, F511_08263, F511_01311, F511_02531, F511_15828, F511_42388, F511_12634, F511_32129, F511_38162, F511_08043, F511_04285, F511_14718, F511_28604, F511_19493, F511_00868, F511_06609, F511_23416, F511_21902, F511_12164, F511_21266, F511_11382, F511_25039, F511_45703, F511_00494, F511_09280,
F511_02719, F511_38493, F511_26089, F511_32290, F511_29849, F511_28637, F511_10140, F511_45769, F511_16203, F511_10807, F511_41528, F511_34384, F511_25629, F511_39791, F511_23631, F511_12889, F511_41249, F511_14027, F511_36264, F511_18196, F511_31336, F511_30730, F511_04303, F511_46437, F511_18373,
F511_11453, F511_43739, F511_14291, F511_02219, F511_43262, F511_04334, F511_32214, F511_19338, F511_00330, F511_09394, F511_13446, F511_21140, F511_15559, F511_07902, F511_45189, F511_02500, F511_47152, F511_37572, F511_27389, F511_28954, F511_28078, F511_33855, F511_15573, F511_31584, F511_04313,
F511_02411, F511_30238, F511_36713, F511_30224, F511_24069, F511_13004, F511_39199, F511_40920, F511_20510, F511_43135, F511_39383, F511_12075, F511_15304, F511_16191, F511_08085, F511_34391, F511_07236, F511_28168, F511_31382, F511_08358, F511_30889, F511_04478, F511_28044, F511_17061, F511_44235,
F511_47732, F511_13171, F511_17471, F511_38583, F511_34324, F511_08047, F511_05354, F511_21705, F511_24650, F511_33321, F511_09385, F511_05853, F511_20208, F511_01800, F511_20237, F511_29952, F511_27767, F511_37308, F511_32979, F511_08513, F511_02363, F511_28642, F511_18694, F511_35934, F511_04300,
F511_37820, F511_19488, F511_16951, F511_21473, F511_23004, F511_20766, F511_11222, F511_19578, F511_33701, F511_07600, F511_04718, F511_22837, F511_00300, F511_14829, F511_13791, F511_45616, F511_09372, F511_42303, F511_16337, F511_09831, F511_32676, F511_35769, F511_09407, F511_04290, F511_22615,
F511_08050, F511_08056, F511_46746, F511_30815, F511_31551, F511_34786, F511_12011, F511_01462, F511_40329, F511_16023, F511_45450, F511_38935, F511_12354, F511_09594, F511_34524, F511_08315, F511_17730, F511_02594, F511_05790, F511_09371, F511_13810, F511_09363, F511_15575, F511_29799, F511_02410,
F511_13740, F511_05355, F511_08045, F511_07611, F511_42434, F511_43657, F511_09374, F511_20817, F511_39056, F511_38132, F511_00060, F511_40705, F511_16563, F511_04331, F511_43728, F511_23504, F511_08527, F511_36462, F511_33847, F511_20041, F511_06656, F511_07539, F511_06824, F511_23115, F511_42626,
F511_27703, F511_04594, F511_40905, F511_08119, F511_29886, F511_20895, F511_36859, F511_39167, F511_08029, F511_36047, F511_01445, F511_21282, F511_46940, F511_39936, F511_23880, F511_22766, F511_07321, F511_43324, F511_39318, F511_47598, F511_23699, F511_09113, F511_17464, F511_45566, F511_09366,
F511_18162, F511_39908, F511_22992, F511_04339, F511_17813, F511_46084, F511_45742, F511_00207, F511_09391, F511_10656, F511_07949, F511_04333, F511_33547, F511_21882, F511_19258, F511_32578, F511_01962, F511_34782, F511_09365, F511_04318, F511_19270, F511_45648, F511_18063, F511_37459, F511_30970,
F511_43793, F511_06974, F511_09828, F511_40158, F511_01595, F511_33236, F511_12874, F511_38926, F511_04622, F511_19056, F511_24506, F511_15773, F511_19133, F511_22783, F511_29259, F511_46818, F511_29961, F511_02375, F511_36357, F511_29791, F511_02404, F511_30693, F511_14094, F511_13460, F511_38828,
F511_13677, F511_15965, F511_06587, F511_35092, F511_19081, F511_21577, F511_02379, F511_47763, F511_23683, F511_29955, F511_15702, F511_32099, F511_21118, F511_11549, F511_38465, F511_20157, F511_16216, F511_45041, F511_01163, F511_16641, F511_00557, F511_26553, F511_46425, F511_28771, F511_05554,
F511_22751, F511_39513, F511_33292, F511_01268, F511_16934, F511_28258, F511_33864, F511_05822, F511_27027, F511_10691, F511_16207, F511_42286, F511_29706, F511_46617, F511_22425, F511_21648, F511_08943, F511_43246, F511_06611, F511_19584, F511_10197, F511_31993

Regulon: F511_12066 targets
